# Ribosome - Haloquadratum walsbyi C23
KEGG pathway hwc03010
Organism: Haloquadratum walsbyi C23 (Prokaryotes > Archaea > Methanobacteriota > Haloquadratum)
Derived from the reference map by orthology, which does not show that the pathway is active here.
Class: Genetic Information Processing > Translation

Genes
* rps2 (Hqrw_3347): 30S ribosomal protein S2 [K02967]
* rps3 (Hqrw_3224): 30S ribosomal protein S3 [K02982]
* rps4 (Hqrw_3358): 30S ribosomal protein S4 [K02986]
* rps5 (Hqrw_3210): 30S ribosomal protein S5 [K02988]
* rps7 (Hqrw_3916): 30S ribosomal protein S7 [K02992]
* rps8 (Hqrw_3215): 30S ribosomal protein S8 [K02994]
* rps9 (Hqrw_3353): 30S ribosomal protein S9 [K02996]
* rps10a (Hqrw_3910): 30S ribosomal protein S10a [K02946]
* rps11 (Hqrw_3357): 30S ribosomal protein S11 [K02948]
* rps12 (Hqrw_3917): 30S ribosomal protein S12 [K02950]
* rps13 (Hqrw_3359): 30S ribosomal protein S13 [K02952]
* rps14 (Hqrw_3216): 30S ribosomal protein S14 [K02954]
* rps15 (Hqrw_2608): 30S ribosomal protein S15 [K02956]
* rps17 (Hqrw_3221): 30S ribosomal protein S17 [K02961]
* rps19 (Hqrw_3226): 30S ribosomal protein S19 [K02965]
* rps1e (Hqrw_2605): 30S ribosomal protein S1e [K02984]
* rps4e (Hqrw_3218): 30S ribosomal protein S4e [K02987]
* rps6e (Hqrw_1080): 30S ribosomal protein S6e [K02991]
* rps8e (Hqrw_3838): 30S ribosomal protein S8e [K02995]
* rps17e (Hqrw_3532): 30S ribosomal protein S17e [K02962]
* rps19e (Hqrw_1134): 30S ribosomal protein S19e [K02966]
* rps24e (Hqrw_1402): 30S ribosomal protein S24e [K02974]
* rps27e (Hqrw_1283): 30S ribosomal protein S27e [K02978]
* rps28e (Hqrw_3281): 30S ribosomal protein S28e [K02979]
* rpl1 (Hqrw_3303): 50S ribosomal protein L1 [K02863]
* rpl2 (Hqrw_3227): 50S ribosomal protein L2 [K02886]
* rpl3 (Hqrw_3230): 50S ribosomal protein L3 [K02906]
* rpl5 (Hqrw_3217): 50S ribosomal protein L5 [K02931]
* rpl6 (Hqrw_3214): 50S ribosomal protein L6 [K02933]
* rpl10 (Hqrw_3302): 50S ribosomal protein L10 [K02864]
* rpl11 (Hqrw_3333): 50S ribosomal protein L11 [K02867]
* rpl12 (Hqrw_3301): 50S ribosomal protein L12 [K02869]
* rpl13 (Hqrw_3354): 50S ribosomal protein L13 [K02871]
* rpl14 (Hqrw_3220): 50S ribosomal protein L14 [K02874]
* rpl15 (Hqrw_3208): 50S ribosomal protein L15 [K02876]
* rpl18 (Hqrw_3211): 50S ribosomal protein L18 [K02881]
* rpl22 (Hqrw_3225): 50S ribosomal protein L22 [K02890]
* rpl23 (Hqrw_3228): 50S ribosomal protein L23 [K02892]
* rpl24 (Hqrw_3219): 50S ribosomal protein L24 [K02895]
* rpl29 (Hqrw_3223): 50S ribosomal protein L29 [K02904]
* rpl30 (Hqrw_3209): 50S ribosomal protein L30 [K02907]
* rpl4 (Hqrw_3229): 50S ribosomal protein L4 [K02930]
* rpl8e (Hqrw_3282): 50S ribosomal protein L8e [K02936]
* rpl16 (Hqrw_1462): 50S ribosomal protein L16 [K02866]
* rpl15e (Hqrw_1501): 50S ribosomal protein L15e [K02877]
* rpl18e (Hqrw_3355): 50S ribosomal protein L18e [K02883]
* rpl19e (Hqrw_3212): 50S ribosomal protein L19e [K02885]
* rpl21e (Hqrw_3296): 50S ribosomal protein L21e [K02889]
* rpl24e (Hqrw_3280): 50S ribosomal protein L24e [K02896]
* rpl31e (Hqrw_3951): 50S ribosomal protein L31e [K02910]
* rpl32e (Hqrw_3213): 50S ribosomal protein L32e [K02912]
* rpl37e (Hqrw_3292): 50S ribosomal protein L37e [K02922]
* rpl43e (Hqrw_1316): 50S ribosomal protein L43e [K02921]
* rpl39e (Hqrw_3952): 50S ribosomal protein L39e [K02924]
* rpl40e (Hqrw_1359): 50S ribosomal protein L40e [K02927]
* rpl42e (Hqrw_1282): 50S ribosomal protein L42e [K02929]
* rpl20e (Hqrw_3948): 50S ribosomal protein L20e [K02944]
* rRNA16S1 (Hqrw_RRNA16S1): 16S ribosomal RNA [K01977]
* rRNA16S2 (Hqrw_RRNA16S2): 16S ribosomal RNA [K01977]
* rRNA23S2 (Hqrw_RRNA23S2): 23S ribosomal RNA [K01980]
* rRNA23S1 (Hqrw_RRNA23S1): 23S ribosomal RNA [K01980]
* rRNA5S1 (Hqrw_RRNA5S1): 5S ribosomal RNA [K01985]
* rRNA5S2 (Hqrw_RRNA5S2): 5S ribosomal RNA [K01985]
